Pathway: RNA degradation - Eurytemora carolleeae
KEGG pathway eaf03018
Organism: Eurytemora carolleeae (Eukaryotes > Animals > other Arthropods > Crustaceans)
Derived from the reference map by orthology, which does not show that the pathway is active here.
Class: Genetic Information Processing > Folding, sorting and degradation

Interactions and regulation (reference wiring, genes placed by orthology)
- PAN2 binds PAN3.
- 111698193 [PABPC]/111714583 [PABPC]/111714587 [PABPC] binds Tob/111703597 [TOB].
- 111698193 [PABPC]/111714583 [PABPC]/111714587 [PABPC] activates PAN3 by binding.
- 111698193 [PABPC]/111714583 [PABPC]/111714587 [PABPC] activates 111699206 [CNOT7_8]/111710119 [CNOT7_8].

Genes
- 111711782: uncharacterized protein LOC111711782 [K12584; EC 3.6.1.59]
- Csl4 (111704870): exosome complex component CSL4 [K07573]
- Rrp4 (111697448): exosome complex component RRP4 [K03679]
- Rrp40 (111701958): exosome complex component RRP40 [K03681]
- 111696390: exosome complex component RRP43 [K12586]
- 111707401: exosome complex component MTR3 [K12587]
- 111717610: exosome complex component MTR3-like [K12587]
- 111699448: exosome complex exonuclease RRP42 [K12589]
- Ski6 (111704575): exosome complex component RRP41 [K11600]
- 111696758: exosome complex component RRP46 isoform X1 [K12590]
- 111696759: exosome complex component RRP46-like [K12590]
- 111704209: uncharacterized protein LOC111704209 [K03678]
- Rrp6 (111700919): exosome component 10-like [K12591; EC 3.1.13.-]
- 111710558: nuclear nucleic acid-binding protein C1D [K12592]
- Mpp6 (111706455): M-phase phosphoprotein 6 [K12593]
- 111706488: DIS3-like exonuclease 1 [K18681; EC 3.1.13.-]
- 111702754: non-canonical poly(A) RNA polymerase PAPD5 [K03514; EC 2.7.7.19]
- Mtr4 (111698938): superkiller viralicidic activity 2-like 2 isoform X1 [K12598; EC 5.6.2.6]
- tst (111710505): LOW QUALITY PROTEIN: helicase SKI2W-like [K12599; EC 5.6.2.6]
- 111698765: tetratricopeptide repeat protein 37 [K12600]
- 111698402: WD repeat-containing protein 61 [K12602]
- twin (111703682): LOW QUALITY PROTEIN: CCR4-NOT transcription complex subunit 6-like [K12603; EC 3.1.13.4]
- 111717931: LOW QUALITY PROTEIN: CCR4-NOT transcription complex subunit 1-like [K12604]
- 111700596: uncharacterized protein LOC111700596 [K12605]
- Rga (111704953): CCR4-NOT transcription complex subunit 2 [K12605]
- Not3 (111700429): CCR4-NOT transcription complex subunit 3 isoform X1 [K12580]
- Cnot4 (111700151): CCR4-NOT transcription complex subunit 4 isoform X1 [K10643; EC 2.3.2.27]
- 111699206: CCR4-NOT transcription complex subunit 7 [K12581]
- 111710119: CCR4-NOT transcription complex subunit 7 [K12581]
- Rcd-1 (111708510): CCR4-NOT transcription complex subunit 9 [K12606]
- Not10 (111695097): CCR4-NOT transcription complex subunit 10-like [K12607]
- 111698870: ATP-dependent RNA helicase DHX36 [K14442; EC 5.6.2.6]
- Rhau (111706958): ATP-dependent RNA helicase DHX36 [K14442; EC 5.6.2.6]
- 111700215: poly(A)-specific ribonuclease PARN [K01148; EC 3.1.13.4]
- Tob (111700245): protein Tob1 [K14443]
- 111703597: protein BTG2-like [K14443]
- 111698193: polyadenylate-binding protein 1-A [K13126]
- 111714583: polyadenylate-binding protein [K13126]
- 111714587: polyadenylate-binding protein 4-like [K13126]
- PAN2 (111699738): PAN2-PAN3 deadenylation complex catalytic subunit PAN2 [K12571; EC 3.1.13.4]
- PAN3 (111718200): PAN2-PAN3 deadenylation complex subunit pan3 isoform X1 [K12572]
- DCP1 (111711807): mRNA-decapping enzyme-like protein [K12611; EC 3.-.-.-]
- 111708005: m7GpppN-mRNA hydrolase isoform X1 [K12613; EC 3.6.1.62]
- me31B (111701094): putative ATP-dependent RNA helicase me31b [K12614; EC 5.6.2.7]
- Edc3 (111711292): enhancer of mRNA-decapping protein 3 [K12615]
- Ge-1 (111698004): enhancer of mRNA-decapping protein 4 [K12616]
- 111708903: uncharacterized protein LOC111708903 [K12617]
- pcm (111702847): 5'-3' exoribonuclease 1 [K12618; EC 3.1.13.-]
- Rat1 (111701376): 5'-3' exoribonuclease 2 homolog [K12619; EC 3.1.13.-]
- 111711945: U8 snoRNA-decapping enzyme isoform X1 [K16855; EC 3.6.1.62, 3.6.1.64]
- LSm1 (111696381): U6 snRNA-associated Sm-like protein LSm1 [K12620]
- 111713025: U6 snRNA-associated Sm-like protein LSm2 [K12621]
- LSm3 (111705457): U6 snRNA-associated Sm-like protein LSm3 [K12622]
- 111700975: U6 snRNA-associated Sm-like protein LSm4 [K12623]
- 111695155: U6 snRNA-associated Sm-like protein LSm5 [K12624]
- 111706818: U6 snRNA-associated Sm-like protein LSm6 [K12625]
- 111714035: U6 snRNA-associated Sm-like protein LSm8 [K12627]
- Eno (111703831): enolase [K01689; EC 4.2.1.11]
- PNPase (111701109): polyribonucleotide nucleotidyltransferase 2, mitochondrial [K00962; EC 2.7.7.8]
- Pfk (111715208): ATP-dependent 6-phosphofructokinase isoform X1 [K00850; EC 2.7.1.11]
- Hsc70-5 (111715061): heat shock 70 kDa protein cognate 5 [K04043]
- Hsp60A (111710630): 60 kDa heat shock protein, mitochondrial [K04077; EC 5.6.1.7]
